Clostridium_sp__KNHs209_SEED_model (LuisSoares/MMinte): Ascorbate and aldarate metabolism
Organism: Kineothrix alysoides
5 reactions and 6 genes.
The model file names no subsystems; reactions are grouped by the subsystem or pathway that their identifiers have in BiGG, VMH, KEGG or MetaCyc, so a group may be only a fragment of its pathway.

- D-Mucic acid → H2O + 5-Dehydro-4-deoxy-D-glucarate in the cytosol_0. galactarate hydro lyase 5 dehydro 4 deoxy D glucarate forming (EC 4.2.1.42), encoded by fig|1469948.3.peg.3965.
- H+ + 5-Dehydro-4-deoxy-D-glucarate → H2O + CO2 + 2,5-Dioxopentanoate in the cytosol_0. 5-Dehydro-4-deoxy-D-glucarate hydro-lyase (decarboxylating) (EC 4.2.1.41), encoded by fig|1469948.3.peg.3908.
- Phosphate + H+ + GDP-L-galactose ⇌ GDP + L-Galactose 1-phosphate in the cytosol_0. rxn07493 (EC 2.7.7.-, 2.7.7.69), encoded by fig|1469948.3.peg.3336.
- 2-Dehydro-3-deoxy-L-pentonate → H2O + 2,5-Dioxopentanoate in the cytosol_0. 2-Dehydro-3-deoxy-L-arabinonate hydro-lyase (EC 4.2.1.141, 4.2.1.43), encoded by fig|1469948.3.peg.3914 or fig|1469948.3.peg.3915.
- O2 + L-Galactono-1,4-lactone ⇌ H2O2 + L-Ascorbate + H+ in the cytosol_0. L-Galactono-1,4-lactone:oxygen 3-oxidoreductase (EC 1.3.3.12), encoded by fig|1469948.3.peg.3949.